Ligases: forming carbon-sulfur bonds (EC 6.2) in the metabolic network seed_Seed272947_1 of Rickettsia prowazekii (strain Madrid E)

- Succinate:CoA ligase (ADP-forming) (rxn00285): succinyl-CoA + ADP + phosphate <=> CoA + ATP + succinate [cytoplasm]. Genes: peg.417 and peg.418. EC 6.2.1.5
